Mannan Metabolism in Martelella mediterranea DSM 17316 MACL11
Subsystem of EMBL GEMs Martelella mediterranea DSM 17316 MACL11, a genome-scale metabolic model of Martelella mediterranea DSM 17316 MACL11. It holds 3 reactions and 1 gene.
The model file names no subsystems; reactions are grouped by the subsystem or pathway that their identifiers have in BiGG, VMH, KEGG or MetaCyc, so a group may be only a fragment of its pathway.

1. Mannase (MANA3)
   H2O + Mannotetraose → D-Mannose + Mannotriose (beta-1,4)  (cytosol)
   Genes: WP_018064876.1

2. Mannase (MANA2)
   H2O + Mannotriose (beta-1,4) → D-Mannose + Mannobiose (beta-1,4)  (cytosol)
   Genes: WP_018064876.1

3. Mannase (MANA1)
   H2O + Mannobiose (beta-1,4) → 2 D-Mannose  (cytosol)
   Genes: WP_018064876.1